Organism: Digitaria exilis
Source: MapMan bin assignment (PLAZA 5.0)

Genes assigned to this bin (2):
- Dexi6A01G0000850
- Dexi6B01G0000570

MapMan bin: Chromatin organisation > histone chaperone activities > CAF1 histone chaperone complex > component CAF1b/FAS2
Identifier: 12.2.1.2
Parent bin: Chromatin organisation > histone chaperone activities > CAF1 histone chaperone complex
